ecModel (Yeast-Species-GEMs, ec_Kluyveromyces_marxianus_GEM): Starch and sucrose metabolism
Organism: Kluyveromyces marxianus
34 reactions and 34 genes.

reaction | equation | compartment | EC | gene rule | PMID
r_0198: alpha-glucosidase | H2O + maltose → 2 D-glucose | cytoplasm | 3.2.1.10, 3.2.1.20 | MAL32 or IMA1 or MAL12 or IMA3 or IMA4 | -
r_0534No1: hexokinase (D-glucose:ATP) (No1) | ATP + D-glucose + 4.9781e-06 prot_W0TF55 → ADP + D-glucose 6-phosphate + H+ | cytoplasm | - | - | -
r_0888: phosphoglucomutase | D-glucose 6-phosphate → D-glucose 1-phosphate | cytoplasm | 5.4.2.2 | PGM2 or PGM1 | -
r_0888_REV: phosphoglucomutase (reversible) | D-glucose 1-phosphate → D-glucose 6-phosphate | cytoplasm | 5.4.2.2 | PGM2 or PGM1 | -
arm_r_0195: alpha,alpha-trehalose-phosphate synthase (UDP-forming) (arm) | D-glucose 6-phosphate + UDP-D-glucose → pmet_r_0195 | cytoplasm | - | (TPS1 and TPS2 and TSL1) or (TPS1 and TPS2 and TPS3) | -
r_0195No1: alpha,alpha-trehalose-phosphate synthase (UDP-forming) (No1) | pmet_r_0195 + 3.8052e-05 prot_W0T4J6 + 3.8052e-05 prot_W0T6Q3 + 3.8052e-05 prot_W0THS9 → alpha,alpha-trehalose 6-phosphate + H+ + UDP | cytoplasm | - | TPS1 and TPS2 and TSL1 | -
arm_r_1051: trehalose-phosphatase (arm) | alpha,alpha-trehalose 6-phosphate + H2O → pmet_r_1051 | cytoplasm | - | (TPS1 and TPS2 and TSL1) or (TPS1 and TPS2 and TPS3) | -
r_1051No1: trehalose-phosphatase (No1) | 3.8052e-05 prot_W0T4J6 + 3.8052e-05 prot_W0T6Q3 + 3.8052e-05 prot_W0THS9 + pmet_r_1051 → phosphate + trehalose | cytoplasm | - | TPS1 and TPS2 and TSL1 | -
r_0194: alpha,alpha-trehalase | H2O + trehalose → 2 D-glucose | cytoplasm | 3.2.1.28 | NTH1 | -
r_1051No2: trehalose-phosphatase (No2) | 3.8052e-05 prot_W0T6Q3 + 3.8052e-05 prot_W0THS9 + pmet_r_1051 → phosphate + trehalose | cytoplasm | - | TPS1 and TPS2 | -
r_0195No2: alpha,alpha-trehalose-phosphate synthase (UDP-forming) (No2) | pmet_r_0195 + 3.8052e-05 prot_W0T6Q3 + 3.8052e-05 prot_W0THS9 → alpha,alpha-trehalose 6-phosphate + H+ + UDP | cytoplasm | - | TPS1 and TPS2 | -
r_0467No1: glucose-6-phosphate isomerase (No1) | D-glucose 6-phosphate + 2.7778e-07 prot_W0T4R5 → D-fructose 6-phosphate | cytoplasm | - | PGI1 | -
r_0467_REVNo1: glucose-6-phosphate isomerase (reversible) (No1) | D-fructose 6-phosphate + 4.2735e-07 prot_W0T4R5 → D-glucose 6-phosphate | cytoplasm | - | PGI1 | -
r_1084No1: UTP-glucose-1-phosphate uridylyltransferase (No1) | D-glucose 1-phosphate + H+ + UTP + 2.9728e-06 prot_W0TEV0 → diphosphate + UDP-D-glucose | cytoplasm | - | UGP1 | -
arm_r_0005: 1,3-beta-glucan synthase (arm) | UDP-D-glucose → pmet_r_0005 | cytoplasm | - | GSC2 or FKS3 or (FKS1 and ELO2) | -
r_0005No1: 1,3-beta-glucan synthase (No1) | pmet_r_0005 [cytoplasm] + 2.0129e-05 prot_W0THG6 [cytoplasm] → (1->3)-beta-D-glucan [cell envelope] + H+ [cytoplasm] + UDP [cytoplasm] | several | - | GSC2 | -
r_0005No2: 1,3-beta-glucan synthase (No2) | pmet_r_0005 [cytoplasm] + 2.0129e-05 prot_W0T4N5 [cytoplasm] → (1->3)-beta-D-glucan [cell envelope] + H+ [cytoplasm] + UDP [cytoplasm] | several | - | ELO2 | -
arm_r_0510: glycogen (starch) synthase (arm) | H2O + UDP-D-glucose → pmet_r_0510 | cytoplasm | - | (GSY1 and GLG2) or (GSY1 and GLG1) or (GLG2 and GSY2) or (GLG1 and GSY2) | -
r_0510No1: glycogen (starch) synthase (No1) | pmet_r_0510 + 6.1387e-07 prot_W0T8A9 → glycogen + H+ + UDP | cytoplasm | - | GSY1 | -
r_0463: glucan 1,4-alpha-glucosidase | glycogen + H2O → D-glucose | cytoplasm | 2.4.1.25, 3.2.1.33 | GDB1 | -
r_0511No1: glycogen phosphorylase (No1) | glycogen + phosphate + 5.5006e-06 prot_W0T9E2 → D-glucose 1-phosphate | cytoplasm | - | GPH1 | -
r_0510No2: glycogen (starch) synthase (No2) | pmet_r_0510 + 6.1387e-07 prot_W0T8A9 + 6.1387e-07 prot_W0T797 → glycogen + H+ + UDP | cytoplasm | - | GSY1 and GLG1 | -
r_0510No3: glycogen (starch) synthase (No3) | pmet_r_0510 + 6.1387e-07 prot_W0T797 → glycogen + H+ + UDP | cytoplasm | - | GLG1 | -
r_1084_REVNo1: UTP-glucose-1-phosphate uridylyltransferase (reversible) (No1) | diphosphate + UDP-D-glucose + 4.3745e-05 prot_W0TEV0 → D-glucose 1-phosphate + H+ + UTP | cytoplasm | - | UGP1 | -
r_0370: exo-1,3-beta-glucan glucohydrase | (1->3)-beta-D-glucan + H2O → D-glucose | extracellular | 3.2.1.58, 3.2.1.6 | BGL2 or EXG1 or DSE4 or SPR1 | -
r_0464: glucan 1,4-alpha-glucosidase, vacuole | glycogen + H2O → D-glucose | vacuole | 3.2.1.3 | SGA1 | -
r_1024: sucrose hydrolyzing enxyme | H2O + sucrose → D-fructose + D-glucose | extracellular | 3.2.1.26 | SUC2 | -
arm_r_0193: alpha,alpha-trehalase (arm) | H2O + trehalose → pmet_r_0193 | vacuole | - | ATH1 or NTH2 | -
r_0193No1: alpha,alpha-trehalase (No1) | pmet_r_0193 [vacuole] + 1.6633e-06 prot_W0TEC0 [cytoplasm] → 2 D-glucose [vacuole] | several | - | ATH1 | -
r_0193No2: alpha,alpha-trehalase (No2) | pmet_r_0193 [vacuole] + 1.6633e-06 prot_W0TEC7 [cytoplasm] → 2 D-glucose [vacuole] | several | - | NTH2 | -
r_0533No1: hexokinase (D-fructose:ATP) (No1) | ATP + D-fructose + 4.9781e-06 prot_W0TF55 → ADP + D-fructose 6-phosphate + H+ | cytoplasm | - | HXK2 | -
r_0535No1: hexokinase (D-mannose:ATP) (No1) | ATP + D-mannose + 4.9781e-06 prot_W0TF55 → ADP + D-mannose 6-phosphate + H+ | cytoplasm | - | HXK2 | -
r_0907: phosphopentomutase | alpha-D-ribose 1-phosphate(2-) → ribose-5-phosphate | cytoplasm | 5.4.2.2, 5.4.2.7 | PGM1 or PGM2 or PRM15 | -
r_0907_REV: phosphopentomutase (reversible) | ribose-5-phosphate → alpha-D-ribose 1-phosphate(2-) | cytoplasm | 5.4.2.2, 5.4.2.7 | PGM1 or PGM2 or PRM15 | -